Photosynthesis > photophosphorylation > photosystem II > assembly > HCF244-OHP assembly factor complex > component OHP1
Quercus lobata, MapMan bin assignment (PLAZA 5.0)

Identifier: 1.1.1.3.7.2
Parent bin: Photosynthesis > photophosphorylation > photosystem II > assembly > HCF244-OHP assembly factor complex

Genes assigned to this bin (2):
- QL07p030115
- QL07p030897
